Citric Acid Cycle in Rathayibacter toxicus WAC3373
Subsystem of EMBL GEMs Rathayibacter toxicus WAC3373, a genome-scale metabolic model of Rathayibacter toxicus WAC3373. It holds 14 reactions and 15 genes.
The model file names no subsystems; reactions are grouped by the subsystem or pathway that their identifiers have in BiGG, VMH, KEGG or MetaCyc, so a group may be only a fragment of its pathway.

- Coenzyme A + S Succinyldihydrolipoamide => Succinyl-CoA + Dihydrolipoamide in the cytosol. Oxoglutarate dehydrogenase (dihydrolipoamide S-succinyltransferase) (EC 2.3.1.61), encoded by sucB [WP_027691327_1].
- ATP + Coenzyme A + Succinate <=> ADP + Phosphate + Succinyl-CoA in the cytosol. Succinyl-CoA synthetase (ADP-forming) (EC 6.2.1.5), encoded by sucD [WP_027692519_1] and sucC [WP_027692520_1].
- 2-Demethylmenaquinol 8 + Fumarate => 2-Demethylmenaquinone 8 + Succinate in the cytosol. Fumarate reductase (EC 1.3.99.1), encoded by AYW78_RS02540 [WP_027691769_1] and WP_027691770.1 and AYW78_RS02530 [WP_027691771_1] and WP_081656744.1.
- Fumarate + H2O <=> L-Malate in the cytosol. Fumarase (EC 4.2.1.2), encoded by AYW78_RS03280 [WP_027691669_1].
- L-Malate + Nicotinamide adenine dinucleotide <=> H+ + Nicotinamide adenine dinucleotide - reduced + Oxaloacetate in the cytosol. Malate dehydrogenase (EC 1.1.1.37), encoded by AYW78_RS00595 [WP_042733694_1].
- Acetyl-CoA + H2O + Oxaloacetate => Citrate + Coenzyme A + H+ in the cytosol. Citrate synthase (EC 2.3.3.3), encoded by WP_082038179.1.
- Citrate <=> Isocitrate in the cytosol. Aconitase (EC 4.2.1.3), encoded by acnA [WP_042734071_1].
- Isocitrate + Nicotinamide adenine dinucleotide phosphate <=> 2-Oxoglutarate + CO2 + Nicotinamide adenine dinucleotide phosphate - reduced in the cytosol. Isocitrate dehydrogenase (NADP) (EC 1.1.1.42), encoded by AYW78_RS08695 [WP_027692515_1].
- 2-Oxoglutarate + H+ => CO2 + Succinic semialdehyde in the cytosol. 2 oxoglutarate decarboxylase (EC 4.1.1.71), encoded by WP_081656734.1.
- Citrate => Acetate + Oxaloacetate in the cytosol. Citrate lyase (EC 4.1.3.6), encoded by AYW78_RS02440 [WP_042734694_1].
- L-Malate + Ubiquinone-8 => Oxaloacetate + Ubiquinol-8 in the cytosol. Malate dehydrogenase (ubiquinone 8 as acceptor), encoded by AYW78_RS02125 [WP_081656751_1].
- L-Malate + Menaquinone 8 => Menaquinol 8 + Oxaloacetate in the cytosol. Malate dehydrogenase (menaquinone 8 as acceptor), encoded by AYW78_RS02125 [WP_081656751_1].
- Fumarate + Menaquinol 8 => Menaquinone 8 + Succinate in the cytosol. Fumarate reductase, encoded by AYW78_RS02540 [WP_027691769_1] and WP_027691770.1 and AYW78_RS02530 [WP_027691771_1] and WP_081656744.1.
- Flavin adenine dinucleotide reduced + Fumarate => Flavin adenine dinucleotide oxidized + Succinate in the cytosol. Succinate dehydrogenase (EC 1.3.5.1), encoded by AYW78_RS02540 [WP_027691769_1] and WP_027691770.1 and AYW78_RS02530 [WP_027691771_1] and WP_081656744.1.

Genes: acnA, sucB, AYW78_RS02440, WP_082038179.1, AYW78_RS02540, WP_027691770.1, AYW78_RS02530, WP_081656744.1, AYW78_RS03280, AYW78_RS08695, AYW78_RS00595, AYW78_RS02125, WP_081656734.1, sucD, sucC